Phosphatidylinositol phosphate biosynthesis in Canis lupus dingo

Class: Phospholipid metabolism. Proteins placed by automatic annotation (unreviewed entries).

Member: phosphatidylinositol-4,5-bisphosphate 3-kinase (EC 2.7.1.153). Genes: PIK3CG (A0A8C0R6E7)
  a 1,2-diacyl-sn-glycero-3-phospho-(1D-myo-inositol-4,5-bisphosphate) + ATP = a 1,2-diacyl-sn-glycero-3-phospho-(1D-myo-inositol-3,4,5-trisphosphate) + ADP + H(+) [RHEA:21292]
Member: phosphatidylinositol-4,5-bisphosphate 3-kinase (EC 2.7.1.153); non-specific serine/threonine protein kinase (EC 2.7.11.1); phosphatidylinositol 3-kinase (EC 2.7.1.137); phosphatidylinositol-4-phosphate 3-kinase (EC 2.7.1.154). Genes: PIK3CG (A0A8C0R6C1)
  a 1,2-diacyl-sn-glycero-3-phospho-(1D-myo-inositol-4,5-bisphosphate) + ATP = a 1,2-diacyl-sn-glycero-3-phospho-(1D-myo-inositol-3,4,5-trisphosphate) + ADP + H(+) [RHEA:21292]
  L-seryl-[protein] + ATP = O-phospho-L-seryl-[protein] + ADP + H(+) [RHEA:17989]
  a 1,2-diacyl-sn-glycero-3-phospho-(1D-myo-inositol) + ATP = a 1,2-diacyl-sn-glycero-3-phospho-(1D-myo-inositol-3-phosphate) + ADP + H(+) [RHEA:12709]
  a 1,2-diacyl-sn-glycero-3-phospho-(1D-myo-inositol 4-phosphate) + ATP = a 1,2-diacyl-sn-glycero-3-phospho-(1D-myo-inositol-3,4-bisphosphate) + ADP + H(+) [RHEA:18373]
Member: phosphatidylinositol-4,5-bisphosphate 3-kinase (EC 2.7.1.153); non-specific serine/threonine protein kinase (EC 2.7.11.1); phosphatidylinositol 3-kinase (EC 2.7.1.137). Genes: PIK3CA (A0A8C0LET4)
  a 1,2-diacyl-sn-glycero-3-phospho-(1D-myo-inositol-4,5-bisphosphate) + ATP = a 1,2-diacyl-sn-glycero-3-phospho-(1D-myo-inositol-3,4,5-trisphosphate) + ADP + H(+) [RHEA:21292]
  L-seryl-[protein] + ATP = O-phospho-L-seryl-[protein] + ADP + H(+) [RHEA:17989]
  a 1,2-diacyl-sn-glycero-3-phospho-(1D-myo-inositol) + ATP = a 1,2-diacyl-sn-glycero-3-phospho-(1D-myo-inositol-3-phosphate) + ADP + H(+) [RHEA:12709]
  1-octadecanoyl-2-(5Z,8Z,11Z,14Z)-eicosatetraenoyl-sn-glycero-3-phospho-1D-myo-inositol 4,5-bisphosphate + ATP = 1-octadecanoyl-2-(5Z,8Z,11Z,14Z-eicosatetraenoyl)-sn-glycero-3-phospho-(1D-myo-inositol 3,4,5-triphosphate) + ADP + H(+) [RHEA:43396]
  1,2-dioctanoyl-sn-glycero-3-phospho-(1D-myo-inositol-4,5-bisphosphate) + ATP = 1,2-dioctanoyl-sn-glycero-3-phospho-(1D-myo-inositol-3,4,5-trisphosphate) + ADP + H(+) [RHEA:55632]
Member: phosphatidylinositol-4,5-bisphosphate 3-kinase (EC 2.7.1.153); non-specific serine/threonine protein kinase (EC 2.7.11.1). Genes: PIK3CB (A0A8C0K4U5)
  a 1,2-diacyl-sn-glycero-3-phospho-(1D-myo-inositol-4,5-bisphosphate) + ATP = a 1,2-diacyl-sn-glycero-3-phospho-(1D-myo-inositol-3,4,5-trisphosphate) + ADP + H(+) [RHEA:21292]
  L-seryl-[protein] + ATP = O-phospho-L-seryl-[protein] + ADP + H(+) [RHEA:17989]
  1-octadecanoyl-2-(5Z,8Z,11Z,14Z)-eicosatetraenoyl-sn-glycero-3-phospho-1D-myo-inositol 4,5-bisphosphate + ATP = 1-octadecanoyl-2-(5Z,8Z,11Z,14Z-eicosatetraenoyl)-sn-glycero-3-phospho-(1D-myo-inositol 3,4,5-triphosphate) + ADP + H(+) [RHEA:43396]
Member: phosphatidylinositol-4,5-bisphosphate 3-kinase (EC 2.7.1.153); phosphatidylinositol 3-kinase (EC 2.7.1.137). Genes: PIK3CD (A0A8C0JZR4)
  a 1,2-diacyl-sn-glycero-3-phospho-(1D-myo-inositol-4,5-bisphosphate) + ATP = a 1,2-diacyl-sn-glycero-3-phospho-(1D-myo-inositol-3,4,5-trisphosphate) + ADP + H(+) [RHEA:21292]
  1-octadecanoyl-2-(5Z,8Z,11Z,14Z)-eicosatetraenoyl-sn-glycero-3-phospho-1D-myo-inositol 4,5-bisphosphate + ATP = 1-octadecanoyl-2-(5Z,8Z,11Z,14Z-eicosatetraenoyl)-sn-glycero-3-phospho-(1D-myo-inositol 3,4,5-triphosphate) + ADP + H(+) [RHEA:43396]
  a 1,2-diacyl-sn-glycero-3-phospho-(1D-myo-inositol) + ATP = a 1,2-diacyl-sn-glycero-3-phospho-(1D-myo-inositol-3-phosphate) + ADP + H(+) [RHEA:12709]
